# Drug metabolism - cytochrome P450 - Drosophila serrata
KEGG pathway dsr00982
Organism: Drosophila serrata (Eukaryotes > Animals > Insects > Diptera)
Projected from a reference pathway through KEGG orthologs, so not all of it need apply to this organism.
Class: Metabolism > Xenobiotics biodegradation and metabolism

## Reactions
- Morphine (BAN) => Morphine-3-glucuronide. Morphine + UDP-glucuronate <=> Morphine-3-glucuronide + UDP (R08262, EC 2.4.1.17). Catalysed by glucuronosyltransferase: Ugt36D1 (110176868), Ugt36E1 (110176940), Ugt36F1 (110176967), Ugt301D1 (110178122), 110179318, Ugt49C1 (110180382), 110181113, 110181119, 110181120, 110181121, 110181122, 110181123, 110181135, 110181136, 110181138, Ugt307A1 (110181204), Ugt36A1 (110182604), 110184859, Ugt37E1 (110184879), Ugt37D1 (110184890), Ugt316A1 (110185287), 110185578, 110185580, Ugt37B1 (110185768), 110187702, 110187703, 110187778, Ugt35A1 (110187807), 110187808, Ugt303A1 (110187810), Ugt302K1 (110187856), 110187858, Ugt49B2 (110188473), Ugt35D1 (110191369), Ugt317A1 (110191572).
- Morphine (BAN) => Morphine-6-glucuronide. Morphine + UDP-glucuronate <=> Morphine-6-glucuronide + UDP (R08263, EC 2.4.1.17). Catalysed by glucuronosyltransferase: Ugt36D1, Ugt36E1, Ugt36F1, Ugt301D1, 110179318, Ugt49C1, 110181113, 110181119, 110181120, 110181121, 110181122, 110181123, 110181135, 110181136, 110181138, Ugt307A1, Ugt36A1, 110184859, Ugt37E1, Ugt37D1, Ugt316A1, 110185578, 110185580, Ugt37B1, 110187702, 110187703, 110187778, Ugt35A1, 110187808, Ugt303A1, Ugt302K1, 110187858, Ugt49B2, Ugt35D1, Ugt317A1.
- Codeine (USP) => Codeine-6-glucuronide. UDP-glucuronate + Codeine <=> UDP + Codeine-6-glucuronide (R08261, EC 2.4.1.17). Catalysed by glucuronosyltransferase: Ugt36D1, Ugt36E1, Ugt36F1, Ugt301D1, 110179318, Ugt49C1, 110181113, 110181119, 110181120, 110181121, 110181122, 110181123, 110181135, 110181136, 110181138, Ugt307A1, Ugt36A1, 110184859, Ugt37E1, Ugt37D1, Ugt316A1, 110185578, 110185580, Ugt37B1, 110187702, 110187703, 110187778, Ugt35A1, 110187808, Ugt303A1, Ugt302K1, 110187858, Ugt49B2, Ugt35D1, Ugt317A1.
- Aldophosphamide => 4-Glutathionyl cyclophosphamide. Aldophosphamide + Glutathione <=> 4-Glutathionyl cyclophosphamide + H2O (R08280, EC 2.5.1.18). Catalysed by glutathione S-transferase: Mgstl (110175918), GstT3 (110176011), GstE12 (110177814), GstE14 (110178899), 110179845, GstT1 (110181423), GstT4 (110181857), 110185523, 110185524, GstD9 (110188628), 110188663, GstE13 (110188960), 110189473, 110189508, GstE11 (110189551), GstD10 (110189627), 110189708, GstE9 (110189714), GstO2 (110189883), GstT2 (110189920), GstO3 (110190145), GstD8 (110190425), 110190900, 110190954, GstD5 (110190965), 110191017, 110191021, GstD11 (110191131), 110191408, 110191413, 110191414, GstE4 (110191545), 110191612, 110191616, 110191621, GstE2 (110191627), 110191629, 110191643, GstE10 (110191647), 110191648, gfzf (110191783); prostaglandin-H2 D-isomerase / glutathione transferase: GstS1 (110182597).
- Aldophosphamide => Alcophosphamide. Aldophosphamide + NADH + H+ <=> Alcophosphamide + NAD+ (R08281, EC 1.1.1.1). Catalysed by S-(hydroxymethyl)glutathione dehydrogenase / alcohol dehydrogenase: Fdh (110188084).
- 2-Phenyl-1,3-propanediol monocarbamate => 3-Carbamoyl-2-phenylpropionaldehyde. 2-Phenyl-1,3-propanediol monocarbamate + NAD+ <=> 3-Carbamoyl-2-phenylpropionaldehyde + NADH + H+ (R08306, EC 1.1.1.1). Catalysed by S-(hydroxymethyl)glutathione dehydrogenase / alcohol dehydrogenase: Fdh.
- 4-Hydroxy-5-phenyltetrahydro-1,3-oxazin-2-one => 5-Phenyl-1,3-oxazinane-2,4-dione. 4-Hydroxy-5-phenyltetrahydro-1,3-oxazin-2-one + NAD+ <=> 5-Phenyl-1,3-oxazinane-2,4-dione + NADH + H+ (R08310, EC 1.1.1.1). Catalysed by S-(hydroxymethyl)glutathione dehydrogenase / alcohol dehydrogenase: Fdh.
- Didemethylcitalopram => Citalopram aldehyde. Didemethylcitalopram + H2O + Oxygen <=> Citalopram aldehyde + Ammonia + Hydrogen peroxide (R08348, EC 1.4.3.4). Catalysed by monoamine oxidase: shps (110176448).
- Demethylcitalopram => Citalopram aldehyde. Demethylcitalopram + Oxygen + H2O <=> Citalopram aldehyde + Methylamine + Hydrogen peroxide (R08347, EC 1.4.3.4). Catalysed by monoamine oxidase: shps.
- Citalopram (USP/INN) => Citalopram aldehyde. Citalopram + Oxygen + H2O <=> Citalopram aldehyde + Dimethylamine + Hydrogen peroxide (R08346, EC 1.4.3.4). Catalysed by monoamine oxidase: shps.

## Compounds on the reference map, across all species
Acrolein; Morphine; Hydroxytamoxifen; Codeine; Chloroacetaldehyde; Carbamazepine; Ifosfamide; Lidocaine; Tamoxifen; Methadone; Valproic acid; Oxcarbazepine; 10-Hydroxycarbazepine; Dihydroxycarbazepine; Carbamazepine-10,11-epoxide; Felbamate; Citalopram; 4-Hydroxycyclophosphamide; 4-Ketocyclophosphamide; Aldophosphamide; Carboxyphosphamide; Phosphoramide mustard; Cyclophosphamide; Levomethadyl acetate; 2,6-Dimethylaniline; 4-Glutathionyl cyclophosphamide; Normorphine; alpha-Hydroxytamoxifen; Tamoxifen N-oxide; N-Desmethyltamoxifen; Endoxifen; N,N-Didesmethyltamoxifen; alpha-Hydroxy-N-desmethyltamoxifen; Dechloroethylcyclophosphamide; Alcophosphamide; Nornitrogen mustard; 4-Hydroxyifosfamide; 4-Ketoifosfamide; 2-Dechloroethylifosfamide; Aldoifosfamide; Carboxyifosfamide; Alcoifosfamide; Isophosphoramide mustard; 3-Hydroxylidocaine; Monoethylglycinexylidide; Glycinexylidide; 4-Hydroxy-2,6-dimethylaniline; 2-Amino-3-methylbenzoate; 3-Hydroxymonoethylglycinexylidide; Norcodeine; Codeine-6-glucuronide; Morphine-6-glucuronide; 2-Hydroxyfelbamate; p-Hydroxyfelbamate; 2-Phenyl-1,3-propanediol monocarbamate; 3-Carbamoyl-2-phenylpropionaldehyde; 3-Carbamoyl-2-phenylpropionic acid; Atropaldehyde; 4-Hydroxy-5-phenyltetrahydro-1,3-oxazin-2-one; 5-Phenyl-1,3-oxazinane-2,4-dione; 2-Hydroxycarbamazepine; 3-Hydroxycarbamazepine; 2,3-Dihydroxycarbamazepine; 2-Hydroxyiminostilbene; 2H-Dibenz[b,f]azepin-2-one; Carbamazepine-o-quinone; Citalopram N-oxide; Demethylcitalopram; Didemethylcitalopram; Citalopram propionic acid; Citalopram aldehyde; Morphine-3-glucuronide; 2-n-Propyl-4-pentenoic acid; 4-Hydroxyvalproic acid; 5-Hydroxyvalproic acid; 3-Hydroxyvalproic acid; 3-Oxovalproic acid; 2-n-Propyl-2-pentenoic acid; 2-n-Propyl-3-pentenoic acid; 2-n-Propyl-4-oxopentanoic acid; 2-Propyl-2,4-pentadienoic acid; 2-Propylsuccinic acid; 2-Propylglutaric acid; 2-Ethylidene-1,5-dimethyl-3,3-diphenylpyrrolidine; 2-Ethyl-5-methyl-3,3-diphenyl-1-pyrroline; L-alpha-Acetyl-N-normethadol; L-alpha-Acetyl-N,N-dinormethadol
